Spermidine biosynthesis in Intestinirhabdus alba

Class: Amine and polyamine biosynthesis. Proteins placed by automatic annotation (unreviewed entries).

Sub-pathway: spermidine from putrescine
Step 1 of 1: spermidine synthase (EC 2.5.1.16). Genes: speE (GJV78_02440, A0A6L6IEV5)
  S-adenosyl 3-(methylsulfanyl)propylamine + putrescine = S-methyl-5'-thioadenosine + spermidine + H(+) [RHEA:12721]
